Path2Models BMID000000141781: Glutathione metabolism
Organism: Burkholderia sp. (strain CCGE1002)
18 reactions and 51 genes.
The model assigns no subsystems; reactions are grouped by the KEGG pathway of their KEGG reaction, so a group may be only a fragment of its pathway. Arrows are two-way because the pipeline did not curate directions.

1. 6-phospho-D-gluconate:NADP+ 2-oxidoreductase (decarboxylating) (MNXR2793_i), EC 1.1.1.-, 1.1.1.44
   CO(2) + D-ribulose 5-phosphate(2-) + NADPH <-> 6-phosphonatooxy-D-gluconate + NADP(+)  (intracellular)
   Genes: BC1002_3424 or BC1002_3885 or MetaCyc_GJ7J_3494_MONOMER or MetaCyc_GJ7J_3964_MONOMER or MetaCyc_GJ7J_3004_MONOMER

2. 6-phospho-D-gluconate:NADP+ 2-oxidoreductase (MNXR4191_i), EC 1.1.1.43
   H(+) + 6-phospho-2-dehydro-D-gluconate(3-) + NADPH <-> 6-phosphonatooxy-D-gluconate + NADP(+)  (intracellular)
   Genes: MetaCyc_GJ7J_1715_MONOMER

3. D-glucose-6-phosphate:NADP+ 1-oxidoreductase (MNXR2456_i), EC 1.1.1.49
   H(+) + 6-O-phosphono-D-glucono-1,5-lactone + NADPH <-> NADP(+) + beta-D-glucose 6-phosphate(2-)  (intracellular)
   Genes: BC1002_0742 or BC1002_3729 or BC1002_5019 or MetaCyc_GJ7J_3803_MONOMER or MetaCyc_GJ7J_5100_MONOMER or MetaCyc_GJ7J_749_MONOMER

4. Isocitrate:NADP+ oxidoreductase (decarboxylating) (MNXR31729_i), EC 1.1.1.42
   CO(2) + 2-oxoglutarate + NADPH <-> NADP(+) + isocitrate(3-)  (intracellular)
   Genes: BC1002_0850 or BC1002_2409 or BC1002_4714

5. S-adenosylmethioninamine:spermidine 3-aminopropyltransferase (MNXR4895_i), EC 2.5.1.16, 2.5.1.22
   H(+) + 5'-S-methyl-5'-thioadenosine + spermine(4+) <-> spermidine(3+) + S-adenosylmethioninaminium  (intracellular)
   Genes: BC1002_3411

6. S-adenosylmethioninamine:putrescine 3-aminopropyltransferase (MNXR4892_i), EC 2.5.1.16
   H(+) + spermidine(3+) + 5'-S-methyl-5'-thioadenosine <-> putrescine + S-adenosylmethioninaminium  (intracellular)
   Genes: BC1002_3411

7. S-adenosylmethioninamine:cadaverine 3-aminopropyltransferase (MNXR60752_i), EC 2.5.1.16
   H(+) + 5'-S-methyl-5'-thioadenosine + aminopropylcadaverine <-> S-adenosylmethioninaminium + cadaverine  (intracellular)
   Genes: BC1002_3411

8. (5-Glutamyl)-peptide:amino-acid 5-glutamyltransferase (MNXR48635_i), EC 2.3.2.2
   H2O + R-S-Glutathione <-> H(+) + R-S-Cysteinylglycine + L-glutamate  (intracellular)
   Genes: BC1002_2064 or BC1002_2584 or BC1002_3533 or BC1002_5707 or BC1002_6285

9. R04951 (MNXR15854_i), EC 3.4.11.1, 3.4.11.2, 3.4.11.23, 3.4.13.-
   H2O + R-S-Cysteinylglycine <-> S-alkyl-L-cysteine + glycine  (intracellular)
   Genes: BC1002_2283 or BC1002_0702

10. gamma-L-glutamyl-L-cysteine:glycine ligase (ADP-forming) (MNXR2832_i), EC 6.3.2.3
   H(+) + glutathione + ADP + phosphate <-> glycine + ATP + L-gamma-glutamyl-L-cysteinate(1-)  (intracellular)
   Genes: BC1002_0254 or MetaCyc_GJ7J_258_MONOMER

11. L-glutamate:L-cysteine gamma-ligase (ADP-forming) (MNXR32879_i), EC 6.3.2.2
   H(+) + L-gamma-glutamyl-L-cysteinate(1-) + ADP + phosphate <-> ATP + L-cysteine zwitterion + L-glutamate  (intracellular)
   Genes: BC1002_0253 or BC1002_3160 or MetaCyc_GJ7J_257_MONOMER or MetaCyc_GJ7J_3207_MONOMER or MetaCyc_GJ7J_3230_MONOMER

12. L-cysteinylglycine dipeptidase (MNXR718_i), EC 3.4.11.1, 3.4.11.2, 3.4.11.23, 3.4.13.-, 3.4.13.18, 3.4.13.3
   H2O + L-cysteinylglycine <-> glycine + L-cysteine zwitterion  (intracellular)
   Genes: BC1002_2283 or BC1002_0702 or MetaCyc_GJ7J_2327_MONOMER

13. glutathione gamma-glutamylaminopeptidase (MNXR31648_i), EC 2.3.2.2, 3.4.11.4, 3.4.19.13
   H2O + glutathione <-> L-cysteinylglycine + L-glutamate  (intracellular)
   Genes: BC1002_2064 or BC1002_2584 or BC1002_3533 or BC1002_5707 or BC1002_6285

14. glutathione:L-amino-acid 5-glutamyltransferase (MNXR54737_i), EC 2.3.2.2
   H(+) + an L-amino acid + glutathione <-> 5-L-glutamyl amino acid + L-cysteinylglycine  (intracellular)
   Genes: BC1002_2064 or BC1002_2584 or BC1002_3533 or BC1002_5707 or BC1002_6285 or MetaCyc_GJ7J_6380_MONOMER or MetaCyc_GJ7J_5804_MONOMER or MetaCyc_GJ7J_3603_MONOMER or MetaCyc_GJ7J_2099_MONOMER or MetaCyc_GJ7J_2636_MONOMER

15. (5-L-Glutamyl)-L-amino-acid 5-glutamyltransferase (cyclizing) (MNXR54280_i), EC 2.3.2.4
   H(+) + an L-amino acid + 5-oxo-L-prolinate <-> 5-L-glutamyl amino acid  (intracellular)

16. 5-oxo-L-proline amidohydrolase (ATP-hydrolysing) (MNXR33124_i), EC 3.5.2.9
   2 H2O + ATP + 5-oxo-L-prolinate <-> H(+) + ADP + L-glutamate + phosphate  (intracellular)

17. RX:glutathione R-transferase (MNXR51629_i), EC 2.5.1.18
   hexyl group + R-S-Glutathione <-> glutathione + RX  (intracellular)
   Genes: BC1002_0748 or BC1002_0828 or BC1002_0979 or BC1002_0985 or BC1002_1542 or BC1002_1697 or BC1002_2603 or BC1002_2955 or BC1002_3861 or BC1002_3933 or BC1002_5035 or BC1002_5181 or BC1002_5628 or BC1002_5976

18. glutathione:hydrogen-peroxide oxidoreductase (MNXR2828_i), EC 1.11.1.9
   hydrogen peroxide + 2 glutathione <-> glutathione disulfide(2-) + 2 H2O  (intracellular)
   Genes: BC1002_1788